Porphyrin and chlorophyll metabolism in Methanoregula boonei 6A8
Subsystem of KBase model GCF_000017625.1, a genome-scale metabolic model of Methanoregula boonei 6A8. It holds 31 reactions and 18 genes.
The model file names no subsystems; reactions are grouped by the subsystem or pathway that their identifiers have in BiGG, VMH, KEGG or MetaCyc, so a group may be only a fragment of its pathway.

reaction | equation | compartment | EC | gene rule | PMID
rxn02775_c0: S-Adenosyl-L-methionine:precorrin-4 C20-methyltransferase | S-Adenosyl-L-methionine + Precorrin 2 ⇌ S-Adenosyl-homocysteine + H+ + Precorrin 3A | cytosol | 2.1.1.130 | MBOO_RS06415 | -
rxn04048_c0: cobalt-precorrin-4 methyltransferase | S-Adenosyl-L-methionine + Cobalt-precorrin 4 ⇌ S-Adenosyl-homocysteine + H+ + Cobalt-precorrin 5 | cytosol | 2.1.1.133 | MBOO_RS06410 | -
rxn03491_c0: S-Adenosyl-L-methionine:1-precorrin-6Y C5,15-methyltransferase (C-12-decarboxylating) | 2 S-Adenosyl-L-methionine + Precorrin 6B ⇌ CO2 + 2 S-Adenosyl-homocysteine + 2 H+ + Precorrin 8 | cytosol | 2.1.1.132 | MBOO_RS06420 | -
rxn03514_c0: S-adenosyl-L-methionine:precorrin-4 C11 methyltransferase | S-Adenosyl-L-methionine + Precorrin 4 ⇌ S-Adenosyl-homocysteine + H+ + Precorrin 5 | cytosol | 2.1.1.133 | MBOO_RS06410 | -
rxn03513_c0: S-Adenosyl-L-methionine:precorrin-3B C17-methyltransferase | S-Adenosyl-L-methionine + Precorrin 3B ⇌ S-Adenosyl-homocysteine + 2 H+ + Precorrin 4 | cytosol | 2.1.1.131 | cobJ | -
rxn04047_c0: precorrin-3B C17-methyltransferase | S-Adenosyl-L-methionine + Cobalt-precorrin 3 ⇌ S-Adenosyl-homocysteine + Cobalt-precorrin 4 | cytosol | 2.1.1.131 | cobJ | -
rxn07589_c0: S-adenosyl-L-methionine:precorrin-7 C15-methyltransferase (C-12-decarboxylating) | S-Adenosyl-L-methionine + Cobalt-precorrin 7 ⇌ CO2 + S-Adenosyl-homocysteine + Cobalt-precorrin 8 | cytosol | 2.1.1.196 | MBOO_RS06420 | -
rxn04052_c0: precorrin-8X methylmutase | 2 H+ + Cobalt-precorrin 8 ⇌ Cobyrinate | cytosol | 5.4.1.2, 5.4.99.60 | MBOO_RS06395 | -
rxn03512_c0: Precorrin 8X 11,12-methylmutase | 3 H+ + Precorrin 8 ⇌ Hydrogenobyrinate | cytosol | 5.4.1.2, 5.4.99.61 | MBOO_RS06395 | -
rxn00029_c0: 5-aminolevulinate hydro-lyase (adding 5-aminolevulinate and cyclizing; porphobilinogen-forming) | 2 5-Aminolevulinate → 2 H2O + H+ + Porphobilinogen | cytosol | 4.2.1.24 | hemB | -
rxn00060_c0: porphobilinogen:(4-[2-carboxyethyl]-3-[carboxymethyl]pyrrol-2-yl)methyltransferase (hydrolysing) | H2O + 4 Porphobilinogen → 4 NH3 + Hydroxymethylbilane | cytosol | 2.5.1.61, 4.3.1.8 | hemC | -
rxn02264_c0: Hydroxymethylbilane hydro-lyase(cyclizing) | Hydroxymethylbilane ⇌ H2O + UroporphyrinogenIII | cytosol | 4.2.1.75 | MBOO_RS02670 | -
rxn02288_c0: Uroporphyrinogen-III carboxy-lyase | 4 H+ + UroporphyrinogenIII → 4 CO2 + CoproporphyrinogenIII | cytosol | 4.1.1.37 | - | -
rxn04385_c0: L-threonine-O-3-phosphate carboxy-lyase | H+ + L-Threonine phosphate → CO2 + (R)-1-Aminopropan-2-yl phosphate | cytosol | 4.1.1.81 | MBOO_RS07345 | -
rxn04384_c0: adenosylcobyric acid:(R)-1-aminopropan-2-yl phosphate ligase | ATP + (R)-1-Aminopropan-2-yl phosphate + Adenosylcobyric acid ⇌ ADP + Phosphate + H+ + Adenosyl cobinamide phosphate | cytosol | 6.3.1.10 | cbiB | -
rxn03537_c0: Adenosyl cobinamide phosphate guanyltransferase | GTP + Adenosyl cobinamide phosphate → PPi + H+ + Adenosylcobinamide-GDP | cytosol | 2.7.7.62 | - | -
rxn03538_c0: Adenosylcobalamin 5'-phosphate synthase | alpha-Ribazole + Adenosylcobinamide-GDP ⇌ H+ + GMP + Calomide | cytosol | 2.7.8.26 | cobS | -
rxn01629_c0: (S)-4-Amino-5-oxopentanoate 4,5-aminomutase | 5-Aminolevulinate ⇌ L-Glutamate1-semialdehyde | cytosol | 5.4.3.8 | MBOO_RS06445 | -
rxn06591_c0: L-glutamate-semialdehyde: NADP+ oxidoreductase(L-glutamyl-tRNA(Glu)-forming) | NADPH + H+ + L-Glutamyl-tRNA-Glu ⇌ NADP + L-Glutamate1-semialdehyde + tRNA-Glu | cytosol | 1.2.1.70 | hemA | -
rxn06937_c0: L-Glutamate:tRNA(Glu) ligase (AMP-forming) | ATP + L-Glutamate + tRNA-Glu → PPi + AMP + H+ + L-Glutamyl-tRNA-Glu | cytosol | 6.1.1.17, 6.1.1.24 | MBOO_RS11530 | -
rxn03540_c0: adenosylcobyric acid synthase (glutamine-hydrolysing) | 4 H2O + 4 ATP + 4 L-Glutamine + Adenosyl cobyrinate diamide ⇌ 4 ADP + 4 Phosphate + 4 L-Glutamate + 4 H+ + Adenosylcobyric acid | cytosol | 6.3.5.10 | MBOO_RS09900 | -
rxn03541_c0: adenosylcobinamide amidohydrolase | 1-Aminopropan-2-ol + Adenosylcobyric acid ⇌ H2O + Adenosyl cobinamide | cytosol | 3.5.1.90 | MBOO_RS00925 | -
rxn05054_c0: adenosylcobyric acid:(R)-1-aminopropan-2-ol ligase (ADP-forming) | ATP + 1-Aminopropan-2-ol + Adenosylcobyric acid ⇌ ADP + Phosphate + H+ + Adenosyl cobinamide | cytosol | 6.3.1.10 | cbiB | -
rxn03536_c0: Adenosyl cobinamide kinase | ATP + Adenosyl cobinamide → ADP + H+ + Adenosyl cobinamide phosphate | cytosol | 2.7.1.156 | - | -
rxn02897_c0: Nicotinate-nucleotide:dimethylbenzimidazole phospho-D-ribosyltransferase | Nicotinate ribonucleotide + Dimethylbenzimidazole ⇌ H+ + Niacin + alpha-Ribazole 5'-phosphate | cytosol | 2.4.2.21 | cobT | -
rxn03150_c0: alpha-ribazole 5-phosphate phosphatase | H2O + alpha-Ribazole 5'-phosphate → Phosphate + alpha-Ribazole | cytosol | 3.1.3.73 | - | -
rxn02056_c0: S-Adenosyl-L-methionine:uroporphyrin-III C-methyltransferase | 2 H+ + Siroheme ⇌ Sirohydrochlorin + Fe2+ | cytosol | 4.99.1.4 | MBOO_RS06465 | -
rxn00224_c0: protoheme ferro-lyase (protoporphyrin-forming) | Protoporphyrin + Fe2+ → Heme + 2 H+ | cytosol | 4.99.1.1 | - | -
rxn05029_c0: ATP:cobinamide Cobeta-adenosyltransferase | ATP + H+ + Cobinamide → Triphosphate + Adenosyl cobinamide | cytosol | 2.5.1.17 | - | -
rxn02304_c0: Protoporphyrinogen-IX:oxygen oxidoreductase | 3 O2 + 2 ProtoporphyrinogenIX → 6 H2O + 2 Protoporphyrin | cytosol | 1.3.3.4 | - | -
rxn02774_c0: S-Adenosyl-L-methionine:uroporphyrin-III C-methyltransferase | NAD + Precorrin 2 → NADH + 2 H+ + Sirohydrochlorin | cytosol | 1.3.1.76 | - | -

Genes: MBOO_RS06410, cbiB, MBOO_RS06415, hemC, MBOO_RS02670, MBOO_RS11530, hemB, MBOO_RS07345, MBOO_RS06445, MBOO_RS09900, MBOO_RS06395, MBOO_RS06420, cobS, cobJ, MBOO_RS00925, cobT, MBOO_RS06465, hemA